Protein glycosylation in Staphylococcus massiliensis S46

Class: Protein modification. Proteins placed by automatic annotation (unreviewed entries).

Member. Genes: gtfA (C273_11446, K9AGR4)
  L-seryl-[protein] + UDP-N-acetyl-alpha-D-glucosamine = 3-O-[N-acetyl-alpha-D-glucosaminyl]-L-seryl-[protein] + UDP + H(+) [RHEA:59872]
Other members. Genes: gtfB (C273_11441, K9AUZ2)
